Clusters of the STRING functional association network
Organism: Strongylocentrotus purpuratus
Each line gives the genes, then the name.

W4XWC7_STRPU, W4XWD1_STRPU, W4Y3B1_STRPU, W4YHA2_STRPU, W4ZIJ6_STRPU -> Domain in DSRM or ZnF_C2H2 domain containing proteins, and NOPS (NUC059) domain
W4X9Y6_STRPU, W4XA45_STRPU, W4XB55_STRPU, W4XQS4_STRPU, W4XRI4_STRPU, W4XV37_STRPU, W4XV38_STRPU, W4XZK6_STRPU, W4XZV7_STRPU, W4Y0L1_STRPU, W4Y2C2_STRPU, W4Y6B7_STRPU, W4Y844_STRPU, W4YA34_STRPU, W4YF28_STRPU, W4YF49_STRPU, W4YFA7_STRPU, W4YHD3_STRPU, W4YIE4_STRPU, W4YJ51_STRPU, W4YJI1_STRPU, W4YJU5_STRPU, W4YK21_STRPU, W4YMN9_STRPU, W4YP31_STRPU, W4YP69_STRPU, W4YQG0_STRPU, W4YTB3_STRPU, W4YUL4_STRPU, W4YYL7_STRPU, W4YYS9_STRPU, W4Z050_STRPU, W4Z0X6_STRPU, W4Z3Z9_STRPU, W4Z4B6_STRPU, W4Z4E0_STRPU, W4Z6K7_STRPU, W4Z737_STRPU, W4Z8C5_STRPU, W4Z934_STRPU, W4ZAQ7_STRPU, W4ZCK6_STRPU, W4ZDL1_STRPU, W4ZE20_STRPU -> Mixed, incl. mRNA editing complex, and N6-methyladenosine-containing RNA binding
W4X9Y6_STRPU, W4XA45_STRPU, W4XQS4_STRPU, W4XV37_STRPU, W4XZK6_STRPU, W4XZV7_STRPU, W4Y0L1_STRPU, W4Y2C2_STRPU, W4Y6B7_STRPU, W4Y844_STRPU, W4YA34_STRPU, W4YFA7_STRPU, W4YHD3_STRPU, W4YIE4_STRPU, W4YJU5_STRPU, W4YK21_STRPU, W4YP31_STRPU, W4YP69_STRPU, W4YQG0_STRPU, W4YUL4_STRPU, W4YYL7_STRPU, W4YYS9_STRPU, W4Z3Z9_STRPU, W4Z4B6_STRPU, W4Z4E0_STRPU, W4Z8C5_STRPU, W4Z934_STRPU, W4ZAQ7_STRPU, W4ZDL1_STRPU, W4ZE20_STRPU -> Mixed, incl. mRNA editing complex, and N6-methyladenosine-containing RNA binding
W4X9Y6_STRPU, W4XA45_STRPU, W4XQS4_STRPU, W4XV37_STRPU, W4XZK6_STRPU, W4XZV7_STRPU, W4Y0L1_STRPU, W4Y2C2_STRPU, W4Y6B7_STRPU, W4Y844_STRPU, W4YFA7_STRPU, W4YHD3_STRPU, W4YIE4_STRPU, W4YJU5_STRPU, W4YK21_STRPU, W4YP31_STRPU, W4YQG0_STRPU, W4YUL4_STRPU, W4YYS9_STRPU, W4Z3Z9_STRPU, W4Z4B6_STRPU, W4Z934_STRPU, W4ZAQ7_STRPU, W4ZDL1_STRPU, W4ZE20_STRPU -> Mixed, incl. mRNA editing complex, and N6-methyladenosine-containing RNA binding
W4XA45_STRPU, W4XQS4_STRPU, W4XV37_STRPU, W4XZK6_STRPU, W4XZV7_STRPU, W4Y0L1_STRPU, W4Y2C2_STRPU, W4Y6B7_STRPU, W4Y844_STRPU, W4YFA7_STRPU, W4YHD3_STRPU, W4YJU5_STRPU, W4YK21_STRPU, W4YP31_STRPU, W4YQG0_STRPU, W4YYS9_STRPU, W4Z3Z9_STRPU, W4Z4B6_STRPU, W4Z934_STRPU, W4ZE20_STRPU -> Mixed, incl. mRNA editing complex, and rRNA (adenine-N6-)-methyltransferase activity
W4XQS4_STRPU, W4XV37_STRPU, W4XZK6_STRPU, W4Y6B7_STRPU, W4Y844_STRPU, W4YFA7_STRPU, W4YJU5_STRPU, W4YK21_STRPU, W4YP31_STRPU, W4YQG0_STRPU, W4YYS9_STRPU, W4Z3Z9_STRPU, W4Z4B6_STRPU, W4Z934_STRPU, W4ZE20_STRPU -> mRNA editing complex, and rRNA (adenine-N6-)-methyltransferase activity
W4XQS4_STRPU, W4XZK6_STRPU, W4YFA7_STRPU, W4YJU5_STRPU, W4YP31_STRPU, W4YYS9_STRPU, W4Z3Z9_STRPU, W4Z4B6_STRPU, W4Z934_STRPU, W4ZE20_STRPU -> mRNA editing complex
W4XQS4_STRPU, W4YP31_STRPU, W4Z3Z9_STRPU, W4Z934_STRPU, W4ZE20_STRPU -> mRNA editing complex
W4X9Y6_STRPU, W4YIE4_STRPU, W4YUL4_STRPU, W4ZAQ7_STRPU, W4ZDL1_STRPU -> Mixed, incl. PWI domain, and Putative zinc-finger domain
W4YA34_STRPU, W4YP69_STRPU, W4YYL7_STRPU, W4Z4E0_STRPU, W4Z8C5_STRPU -> mRNA stabilization, and Haloacid dehalogenase-like hydrolase
W4XB55_STRPU, W4XRI4_STRPU, W4XV38_STRPU, W4YF28_STRPU, W4YF49_STRPU, W4YJ51_STRPU, W4YJI1_STRPU, W4YMN9_STRPU, W4YTB3_STRPU, W4Z050_STRPU, W4Z0X6_STRPU, W4Z6K7_STRPU, W4Z737_STRPU, W4ZCK6_STRPU -> Mixed, incl. Protein autoprocessing, and FK506 binding
W4XAB3_STRPU, W4XGI5_STRPU, W4XIM4_STRPU, W4XLE0_STRPU, W4XN53_STRPU, W4XP23_STRPU, W4XRL6_STRPU, W4XWM4_STRPU, W4XX89_STRPU, W4YAG1_STRPU, W4YI19_STRPU, W4YI20_STRPU, W4YL40_STRPU, W4YM80_STRPU, W4YRJ0_STRPU, W4YWF9_STRPU, W4Z2Y8_STRPU, W4Z5D7_STRPU, W4ZE70_STRPU, W4ZE73_STRPU, W4ZE98_STRPU, W4ZJR8_STRPU -> Histone H3-K4 methylation, and Histone H3
W4XV38_STRPU, W4YJI1_STRPU, W4YTB3_STRPU, W4Z0X6_STRPU, W4Z6K7_STRPU -> Mixed, incl. Conserved hypothetical ATP binding protein, and rRNA (adenine-N6-)-methyltransferase activity
W4XB55_STRPU, W4XRI4_STRPU, W4YMN9_STRPU, W4Z737_STRPU, W4ZCK6_STRPU -> SH2 domain binding, and Protein autoprocessing
W4X9K3_STRPU, W4XAY9_STRPU, W4XAZ0_STRPU, W4XCD9_STRPU, W4XCG4_STRPU, W4XCL2_STRPU, W4XEA7_STRPU, W4XHV3_STRPU, W4XI09_STRPU, W4XIG4_STRPU, W4XM43_STRPU, W4XSC9_STRPU, W4XSH1_STRPU, W4XW60_STRPU, W4XYZ0_STRPU, W4Y023_STRPU, W4Y603_STRPU, W4YA16_STRPU, W4YBR7_STRPU, W4YKH7_STRPU, W4YLE7_STRPU, W4YN26_STRPU, W4YPE6_STRPU, W4YSP9_STRPU, W4YT63_STRPU, W4YUX9_STRPU, W4YZC1_STRPU, W4YZZ8_STRPU, W4Z397_STRPU, W4Z9Q2_STRPU, W4ZAP5_STRPU, W4ZBJ6_STRPU, W4ZHI3_STRPU, W4ZI65_STRPU, W4ZKD0_STRPU -> Mixed, incl. RNA pyrophosphohydrolase activity, and Regulation of DNA-templated transcription, termination
W4X9K3_STRPU, W4XAY9_STRPU, W4XAZ0_STRPU, W4XCG4_STRPU, W4XCL2_STRPU, W4XHV3_STRPU, W4XI09_STRPU, W4XM43_STRPU, W4XYZ0_STRPU, W4Y603_STRPU, W4YBR7_STRPU, W4YKH7_STRPU, W4YPE6_STRPU, W4YSP9_STRPU, W4YUX9_STRPU, W4YZC1_STRPU, W4YZZ8_STRPU, W4ZAP5_STRPU, W4ZBJ6_STRPU, W4ZHI3_STRPU, W4ZI65_STRPU, W4ZKD0_STRPU -> RNA pyrophosphohydrolase activity, and 5-3 exoribonuclease activity
W4XAZ0_STRPU, W4XCG4_STRPU, W4XCL2_STRPU, W4XHV3_STRPU, W4XM43_STRPU, W4XYZ0_STRPU, W4Y603_STRPU, W4YBR7_STRPU, W4YKH7_STRPU, W4YPE6_STRPU, W4YSP9_STRPU, W4YUX9_STRPU, W4YZC1_STRPU, W4YZZ8_STRPU, W4ZAP5_STRPU, W4ZBJ6_STRPU, W4ZI65_STRPU -> RNA pyrophosphohydrolase activity, and 5-3 exoribonuclease activity
W4XCG4_STRPU, W4XCL2_STRPU, W4XHV3_STRPU, W4XM43_STRPU, W4XYZ0_STRPU, W4Y603_STRPU, W4YBR7_STRPU, W4YKH7_STRPU, W4YSP9_STRPU, W4YUX9_STRPU, W4YZZ8_STRPU, W4ZAP5_STRPU -> RNA pyrophosphohydrolase activity, and 5-3 exoribonuclease activity
W4XGI5_STRPU, W4XIM4_STRPU, W4XLE0_STRPU, W4XN53_STRPU, W4XRL6_STRPU, W4XX89_STRPU, W4YAG1_STRPU, W4YI19_STRPU, W4YI20_STRPU, W4YL40_STRPU, W4YM80_STRPU, W4YRJ0_STRPU, W4YWF9_STRPU, W4Z2Y8_STRPU, W4ZE73_STRPU, W4ZE98_STRPU, W4ZJR8_STRPU -> Histone H3-K4 methylation
W4XCG4_STRPU, W4XHV3_STRPU, W4Y603_STRPU, W4YBR7_STRPU, W4YSP9_STRPU, W4ZAP5_STRPU -> Mixed, incl. 5-3 exoribonuclease activity, and Cell-cycle alteration and expression-elevated protein in tumour
W4XGI5_STRPU, W4XIM4_STRPU, W4XN53_STRPU, W4XRL6_STRPU, W4XX89_STRPU, W4YAG1_STRPU, W4YI19_STRPU, W4YI20_STRPU, W4YL40_STRPU, W4YM80_STRPU, W4ZE73_STRPU, W4ZE98_STRPU -> Set1C/COMPASS complex, and Histone H3-K4 monomethylation
W4XCD9_STRPU, W4XIG4_STRPU, W4XSH1_STRPU, W4XW60_STRPU, W4YA16_STRPU, W4YLE7_STRPU, W4YN26_STRPU, W4YT63_STRPU, W4Z397_STRPU, W4Z9Q2_STRPU -> Regulation of DNA-templated transcription, termination, and PEST, proteolytic signal-containing nuclear protein family
W4XCD9_STRPU, W4XSH1_STRPU, W4YLE7_STRPU, W4YT63_STRPU, W4Z397_STRPU -> Mixed, incl. PEST, proteolytic signal-containing nuclear protein family, and Tub family
W4XIG4_STRPU, W4XW60_STRPU, W4YA16_STRPU, W4YN26_STRPU, W4Z9Q2_STRPU -> Regulation of DNA-templated transcription, termination
W4X9G7_STRPU, W4XH23_STRPU, W4XJC3_STRPU, W4XJE0_STRPU, W4XKL6_STRPU, W4XKL7_STRPU, W4XSJ4_STRPU, W4XTQ1_STRPU, W4Y3Y8_STRPU, W4Y677_STRPU, W4YCY4_STRPU, W4YFB1_STRPU, W4YIT1_STRPU, W4YKL8_STRPU, W4YLR8_STRPU, W4YVZ0_STRPU, W4YWB2_STRPU, W4Z084_STRPU, W4Z0A8_STRPU, W4Z0U2_STRPU, W4Z3J8_STRPU, W4Z4L6_STRPU, W4Z5H8_STRPU, W4Z846_STRPU, W4Z858_STRPU, W4ZBD0_STRPU, W4ZBJ1_STRPU, W4ZFQ2_STRPU, W4ZGP7_STRPU -> Mostly uncharacterized, incl. Ubiquitin carboxyl-terminal hydrolase, and Regulation of androgen receptor signaling pathway
W4X9G7_STRPU, W4XH23_STRPU, W4XJE0_STRPU, W4XKL6_STRPU, W4XKL7_STRPU, W4XSJ4_STRPU, W4Y3Y8_STRPU, W4Y677_STRPU, W4YFB1_STRPU, W4YIT1_STRPU, W4YVZ0_STRPU, W4Z0A8_STRPU, W4Z0U2_STRPU, W4Z3J8_STRPU, W4Z4L6_STRPU, W4ZBD0_STRPU, W4ZBJ1_STRPU, W4ZFQ2_STRPU -> Mixed, incl. Ubiquitin-like domain, and Cytosol aminopeptidase family, catalytic domain
W4X9G7_STRPU, W4XH23_STRPU, W4XJE0_STRPU, W4XKL6_STRPU, W4XKL7_STRPU, W4XSJ4_STRPU, W4YIT1_STRPU, W4YVZ0_STRPU, W4Z0A8_STRPU, W4Z4L6_STRPU, W4ZBD0_STRPU, W4ZBJ1_STRPU, W4ZFQ2_STRPU -> Mixed, incl. Ubiquitin-like domain, and Cytosol aminopeptidase family, catalytic domain
W4X9G7_STRPU, W4XKL6_STRPU, W4XKL7_STRPU, W4YIT1_STRPU, W4Z4L6_STRPU, W4ZFQ2_STRPU -> Mixed, incl. Ubiquitin-like domain, and Ydr279p protein family (RNase H2 complex component) wHTH domain
W4XIM4_STRPU, W4XN53_STRPU, W4XRL6_STRPU, W4XX89_STRPU, W4YL40_STRPU, W4ZE73_STRPU, W4ZE98_STRPU -> MLL3/4 complex, and Set1C/COMPASS complex
W4Y3Y8_STRPU, W4Y677_STRPU, W4YFB1_STRPU, W4Z0U2_STRPU, W4Z3J8_STRPU -> Ubiquitin carboxyl-terminal hydrolase, and Zinc finger
W4XJC3_STRPU, W4XTQ1_STRPU, W4YCY4_STRPU, W4YKL8_STRPU, W4YLR8_STRPU, W4YWB2_STRPU, W4Z084_STRPU, W4Z5H8_STRPU, W4Z846_STRPU, W4Z858_STRPU, W4ZGP7_STRPU -> Mixed, incl. Regulation of androgen receptor signaling pathway, and cAMP response element binding
W4XTQ1_STRPU, W4Z084_STRPU, W4Z5H8_STRPU, W4Z858_STRPU, W4ZGP7_STRPU -> Regulation of androgen receptor signaling pathway, and cAMP response element binding
W4XA55_STRPU, W4XCH5_STRPU, W4XDU7_STRPU, W4XEQ1_STRPU, W4XFD9_STRPU, W4XHI3_STRPU, W4XHT6_STRPU, W4XII6_STRPU, W4XII7_STRPU, W4XPL8_STRPU, W4XUC3_STRPU, W4XVP7_STRPU, W4XYW7_STRPU, W4Y7D2_STRPU, W4Y7T0_STRPU, W4YA56_STRPU, W4YE94_STRPU, W4YGT5_STRPU, W4YJ34_STRPU, W4YMQ3_STRPU, W4YND2_STRPU, W4YQX4_STRPU, W4YQX5_STRPU, W4YRA1_STRPU, W4YW55_STRPU, W4YWH1_STRPU, W4YY20_STRPU, W4Z684_STRPU, W4ZB60_STRPU, W4ZEC7_STRPU, W4ZH21_STRPU, W4ZI84_STRPU -> Inactivation of X chromosome by heterochromatin assembly, and TBP-class protein binding
W4XCH5_STRPU, W4XDU7_STRPU, W4XEQ1_STRPU, W4XFD9_STRPU, W4XII6_STRPU, W4XII7_STRPU, W4XPL8_STRPU, W4XUC3_STRPU, W4XYW7_STRPU, W4Y7D2_STRPU, W4Y7T0_STRPU, W4YA56_STRPU, W4YGT5_STRPU, W4YJ34_STRPU, W4YND2_STRPU, W4YRA1_STRPU, W4YW55_STRPU, W4YY20_STRPU, W4Z684_STRPU, W4ZB60_STRPU, W4ZH21_STRPU -> Inactivation of X chromosome by heterochromatin assembly, and TBP-class protein binding
W4XCH5_STRPU, W4XDU7_STRPU, W4XEQ1_STRPU, W4XII6_STRPU, W4XII7_STRPU, W4XPL8_STRPU, W4XYW7_STRPU, W4Y7D2_STRPU, W4Y7T0_STRPU, W4YND2_STRPU, W4YRA1_STRPU, W4YY20_STRPU -> Inactivation of X chromosome by heterochromatin assembly
W4XCH5_STRPU, W4XYW7_STRPU, W4Y7D2_STRPU, W4YRA1_STRPU, W4YY20_STRPU -> Inactivation of X chromosome by heterochromatin assembly
W4XUC3_STRPU, W4YA56_STRPU, W4YW55_STRPU, W4ZB60_STRPU, W4ZH21_STRPU -> Negative cofactor 2 complex, and Domain of unknown function (DUF3535)
W4XA55_STRPU, W4XHI3_STRPU, W4XHT6_STRPU, W4XVP7_STRPU, W4YE94_STRPU, W4YMQ3_STRPU, W4YQX4_STRPU, W4YQX5_STRPU, W4YWH1_STRPU, W4ZI84_STRPU -> Mixed, incl. Traversing start control point of mitotic cell cycle, and Origin recognition complex
W4XHI3_STRPU, W4XVP7_STRPU, W4YE94_STRPU, W4YQX4_STRPU, W4YQX5_STRPU -> Origin recognition complex, and Kinesin complex
W4XAA9_STRPU, W4XED2_STRPU, W4XES5_STRPU, W4XEW9_STRPU, W4XFY8_STRPU, W4XIK0_STRPU, W4XLP8_STRPU, W4XM21_STRPU, W4XNK1_STRPU, W4XR21_STRPU, W4XRW6_STRPU, W4XSW4_STRPU, W4XW76_STRPU, W4XX92_STRPU, W4Y183_STRPU, W4Y630_STRPU, W4Y681_STRPU, W4Y762_STRPU, W4Y935_STRPU, W4Y9D2_STRPU, W4Y9Z2_STRPU, W4YBP9_STRPU, Mogs, W4YED3_STRPU, W4YFT7_STRPU, W4YH04_STRPU, W4YIA1_STRPU, W4YIC3_STRPU, W4YIZ1_STRPU, W4YJA5_STRPU, W4YJC4_STRPU, W4YLL8_STRPU, W4YLZ5_STRPU, W4YRA5_STRPU, W4YS69_STRPU, W4YS70_STRPU, W4YT55_STRPU, W4YTI3_STRPU, W4YWE1_STRPU, SRP54, W4YXD8_STRPU, W4YXP3_STRPU, W4YZM8_STRPU, W4Z1H7_STRPU, W4Z3N7_STRPU, W4Z4H5_STRPU, W4Z6X7_STRPU, W4Z853_STRPU, W4Z876_STRPU, W4ZAU7_STRPU, W4ZBC1_STRPU, W4ZCC0_STRPU, W4ZHR8_STRPU, W4ZHW5_STRPU, W4ZI13_STRPU, W4ZIW4_STRPU, W4ZKS5_STRPU -> Protein targeting to ER, and Oligosaccharyltransferase complex
